# Carbohydrate metabolism > starch metabolism > degradation > phosphorylation

Organism: Chenopodium quinoa
Source: MapMan bin assignment (PLAZA 5.0)

Carbohydrate metabolism > starch metabolism > degradation > phosphorylation > glucan, water dikinase (GWD) (2):
- LOC110694205 (alpha-glucan water dikinase, chloroplastic-like)
- LOC110709177 (alpha-glucan water dikinase, chloroplastic-like)

Carbohydrate metabolism > starch metabolism > degradation > phosphorylation > phosphoglucan, water dikinase (PWD) (2):
- LOC110714994 (phosphoglucan, water dikinase, chloroplastic-like)
- LOC110711764 (phosphoglucan, water dikinase, chloroplastic-like)

Carbohydrate metabolism > starch metabolism > degradation > phosphorylation > dikinase regulator (ESV1) (2):
- AUR62043351
- LOC110699044 (uncharacterized LOC110699044)

Identifier: 3.2.3.1
Parent bin: Carbohydrate metabolism > starch metabolism > degradation
Child terms with annotated genes: Carbohydrate metabolism > starch metabolism > degradation > phosphorylation > glucan, water dikinase (GWD) (2); Carbohydrate metabolism > starch metabolism > degradation > phosphorylation > phosphoglucan, water dikinase (PWD) (2); Carbohydrate metabolism > starch metabolism > degradation > phosphorylation > dikinase regulator (ESV1) (2)
